A KEGG organism pathway
Organism: Pseudomonas vanderleydeniana (Prokaryotes > Bacteria > other Gammaproteobacteria > Pseudomonas)
Derived from the reference map by orthology, which does not show that the pathway is active here.

Reaction sequence 1:
1) Chorismate <=> 4-Hydroxybenzoate. 4-Hydroxybenzoate + Pyruvate <=> Chorismate (R01302, EC 4.1.3.40). Catalysed by chorismate lyase: HU752_000455.
2) 4-Hydroxybenzoate + all-trans-Polyprenyl diphosphate => 4-Hydroxy-3-polyprenylbenzoate. all-trans-Polyprenyl diphosphate + 4-Hydroxybenzoate <=> 4-Hydroxy-3-polyprenylbenzoate + Diphosphate (R05000, EC 2.5.1.39). Catalysed by 4-hydroxybenzoate polyprenyltransferase: ubiA (HU752_000460).
3) 4-Hydroxy-3-polyprenylbenzoate => 2-Polyprenylphenol. 2-Polyprenylphenol + CO2 <=> 4-Hydroxy-3-polyprenylbenzoate (R04985, EC 4.1.1.98). Catalysed by 4-hydroxy-3-polyprenylbenzoate decarboxylase: ubiD (HU752_031315); flavin prenyltransferase: ubiX (HU752_004495).
4) 2-Polyprenylphenol => 2-Polyprenyl-6-hydroxyphenol. 2-Polyprenylphenol + NADPH + H+ + Oxygen <=> 2-Polyprenyl-6-hydroxyphenol + NADP+ + H2O (R08768, EC 1.14.13.240). Catalysed by 2-polyprenylphenol 6-hydroxylase: HU752_031225.
5) 2-Polyprenyl-6-hydroxyphenol => 2-Polyprenyl-6-methoxyphenol. 2-Polyprenyl-6-hydroxyphenol + S-Adenosyl-L-methionine <=> 2-Polyprenyl-6-methoxyphenol + S-Adenosyl-L-homocysteine (R08769, EC 2.1.1.222). Catalysed by 2-polyprenyl-6-hydroxyphenyl methylase / 3-demethylubiquinone-9 3-methyltransferase: ubiG (HU752_009725).
6) 2-Polyprenyl-6-methoxyphenol => 2-Methoxy-6-all-trans-polyprenyl-1,4-benzoquinol. 2-Polyprenyl-6-methoxyphenol + Oxygen <=> 2-Methoxy-6-all-trans-polyprenyl-1,4-benzoquinol + H2O (R12658, EC 1.14.13.-). Catalysed by 2-octaprenyl-6-methoxyphenol hydroxylase: ubiH (HU752_031230).
7) 2-Methoxy-6-all-trans-polyprenyl-1,4-benzoquinol => 5-Methoxy-2-methyl-3-(all-trans-polyprenyl)benzene-1,4-diol. S-Adenosyl-L-methionine + 2-Methoxy-6-all-trans-polyprenyl-1,4-benzoquinol <=> S-Adenosyl-L-homocysteine + 5-Methoxy-2-methyl-3-(all-trans-polyprenyl)benzene-1,4-diol (R09737, EC 2.1.1.201). Catalysed by demethylmenaquinone methyltransferase / 2-methoxy-6-polyprenyl-1,4-benzoquinol methylase: ubiE (HU752_002935).
8) 5-Methoxy-2-methyl-3-(all-trans-polyprenyl)benzene-1,4-diol => 3-Demethylubiquinol. 5-Methoxy-2-methyl-3-(all-trans-polyprenyl)benzene-1,4-diol + Reduced acceptor + Oxygen <=> 3-Demethylubiquinol + Acceptor + H2O (R12067, EC 1.14.99.60). Catalysed by 3-demethoxyubiquinol 3-hydroxylase: coq7 (HU752_029570).
9) 3-Demethylubiquinol => Ubiquinol. S-Adenosyl-L-methionine + 3-Demethylubiquinol <=> S-Adenosyl-L-homocysteine + Ubiquinol (R12657, EC 2.1.1.64). Catalysed by 2-polyprenyl-6-hydroxyphenyl methylase / 3-demethylubiquinone-9 3-methyltransferase: ubiG.

Further reactions:
  1,4-Dihydroxy-2-naphthoyl-CoA => 1,4-Dihydroxy-2-naphthoate. 1,4-Dihydroxy-2-naphthoyl-CoA + H2O <=> 1,4-Dihydroxy-2-naphthoate + CoA (R07262, EC 3.1.2.28). Catalysed by 1,4-dihydroxy-2-naphthoyl-CoA hydrolase: HU752_025180.
  Demethylmenaquinol => Menaquinol. Demethylmenaquinol + S-Adenosyl-L-methionine <=> Menaquinol + S-Adenosyl-L-homocysteine (R09736, EC 2.1.1.163). Catalysed by demethylmenaquinone methyltransferase / 2-methoxy-6-polyprenyl-1,4-benzoquinol methylase: ubiE.
  Phylloquinone => Phylloquinol. Phylloquinone + NADH + H+ <=> Phylloquinol + NAD+ (R03816, EC 1.6.5.2). Catalysed by NAD(P)H dehydrogenase (quinone): HU752_013300, HU752_015145; NAD(P)H dehydrogenase (quinone): wrbA (HU752_025805).
  Links 2-Polyprenyl-3-methyl-6-methoxy-1,4-benzoquinone and 2-Polyprenyl-3-methyl-5-hydroxy-6-methoxy-1,4-benzoquinone. 2-Polyprenyl-3-methyl-6-methoxy-1,4-benzoquinone + Reduced acceptor + Oxygen <=> 2-Polyprenyl-3-methyl-5-hydroxy-6-methoxy-1,4-benzoquinone + Acceptor + H2O (R08775, EC 1.14.13.-). Catalysed by 3-demethoxyubiquinol 3-hydroxylase: coq7.
  Menaquinone => Menaquinol. Menaquinone + H+ + NADH <=> Menaquinol + NAD+ (R02964, EC 1.6.5.2). Catalysed by NAD(P)H dehydrogenase (quinone): HU752_013300, HU752_015145; NAD(P)H dehydrogenase (quinone): wrbA.
  3-(4-Hydroxyphenyl)pyruvate => Homogentisate. 3-(4-Hydroxyphenyl)pyruvate + Oxygen <=> Homogentisate + CO2 (R02521, EC 1.13.11.27). Catalysed by 4-hydroxyphenylpyruvate dioxygenase: hppD (HU752_017900).
  4-Hydroxybenzoyl-CoA => 4-Hydroxybenzoate. 4-Hydroxybenzoyl-CoA + H2O <=> 4-Hydroxybenzoate + CoA (R01301, EC 3.1.2.23). Catalysed by 4-hydroxybenzoyl-CoA thioesterase: ybgC (HU752_008290).
  2-Polyprenyl-6-methoxyphenol + Oxygen <=> 2-Polyprenyl-6-methoxy-1,4-benzoquinone + H2O (R08773, EC 1.14.13.-). Catalysed by 2-octaprenyl-6-methoxyphenol hydroxylase: ubiH.
  2-Polyprenyl-6-methoxy-1,4-benzoquinone + S-Adenosyl-L-methionine <=> 2-Polyprenyl-3-methyl-6-methoxy-1,4-benzoquinone + S-Adenosyl-L-homocysteine (R08774). Catalysed by demethylmenaquinone methyltransferase / 2-methoxy-6-polyprenyl-1,4-benzoquinol methylase: ubiE.

The pathway described above: Ubiquinone and other terpenoid-quinone biosynthesis - Pseudomonas vanderleydeniana
KEGG pathway pvw00130
Class: Metabolism > Metabolism of cofactors and vitamins

Modules complete in this genome:
  Ubiquinone biosynthesis, prokaryotes, chorismate (+ polyprenyl-PP) => ubiquinol (M00117)
